LPS lipid A biosynthesis in Flavivirga eckloniae

Class: Bacterial outer membrane biogenesis. Proteins placed by automatic annotation (unreviewed entries).

Member: UDP-3-O-(3-hydroxymyristoyl)glucosamine N-acyltransferase (EC 2.3.1.191). Genes: lpxD (C1H87_00555, A0A2K9PL24), lpxD (C1H87_04935, A0A2K9PM03)
  a UDP-3-O-[(3R)-3-hydroxyacyl]-alpha-D-glucosamine + a (3R)-hydroxyacyl-[ACP] = a UDP-2-N,3-O-bis[(3R)-3-hydroxyacyl]-alpha-D-glucosamine + holo-[ACP] + H(+) [RHEA:53836]
